Exchange with the medium in the metabolic network seed_Seed122586_1 of Neisseria meningitidis serogroup B (strain ATCC BAA-335 / MC58)

- (EX_cpd00067_e): H(+) [extracellular region] <=> H(+) [model boundary]
- (EX_cpd01171_e): galactitol [extracellular region] <=> galactitol [model boundary]
- (EX_cpd00033_e): glycine [extracellular region] <=> glycine [model boundary]
- (EX_cpd00205_e): K(+) [extracellular region] <=> K(+) [model boundary]
- (EX_cpd00159_e): (S)-lactate [extracellular region] <=> (S)-lactate [model boundary]
- (EX_cpd00637_e): D-methionine [extracellular region] <=> D-methionine [model boundary]
- (EX_cpd00060_e): L-methionine [extracellular region] <=> L-methionine [model boundary]
- (EX_cpd00254_e): Mg(2+) [extracellular region] <=> Mg(2+) [model boundary]
- (EX_cpd00030_e): Mn(2+) [extracellular region] <=> Mn(2+) [model boundary]
- glutaconyl-CoA decarboxylase (EX_cpd00971_e): Na(+) [extracellular region] <=> Na(+) [model boundary]. EC 7.2.4.5
- (EX_cpd00013_e): NH4(+) [extracellular region] <=> NH4(+) [model boundary]
- (EX_cpd00007_e): O2 [extracellular region] <=> O2 [model boundary]
- (EX_cpd00118_e): putrescine [extracellular region] <=> putrescine [model boundary]
- (EX_cpd00588_e): D-sorbitol [extracellular region] <=> D-sorbitol [model boundary]
- (EX_cpd00048_e): sulfate [extracellular region] <=> sulfate [model boundary]
- (EX_cpd00264_e): spermidine [extracellular region] <=> spermidine [model boundary]
- (EX_cpd00268_e): thiosulfate [extracellular region] <=> thiosulfate [model boundary]
- (EX_cpd00034_e): Zn(2+) [extracellular region] <=> Zn(2+) [model boundary]
- (BIOMASS_EXT/EX_cpd11416_c): biomass [cytoplasm] <=> biomass [model boundary]
- (EX_cpd11576_e): L methionine R oxide [extracellular region] <=> L methionine R oxide [model boundary]
- (EX_cpd00023_e): L-glutamate [extracellular region] <=> L-glutamate [model boundary]
- (EX_cpd00138_e): D-mannose [extracellular region] <=> D-mannose [model boundary]
- (EX_cpd01914_e): L-methionine S-oxide [extracellular region] <=> L-methionine S-oxide [model boundary]
- (EX_cpd00314_e): D-mannitol [extracellular region] <=> D-mannitol [model boundary]
- (EX_cpd00009_e): phosphate [extracellular region] <=> phosphate [model boundary]
- (EX_cpd00129_e): L-proline [extracellular region] <=> L-proline [model boundary]
- (EX_cpd00076_e): sucrose [extracellular region] <=> sucrose [model boundary]
- (EX_cpd00073_e): urea [extracellular region] <=> urea [model boundary]
- (EX_cpd00393_e): folate [extracellular region] <=> folate [model boundary]
- (EX_cpd00305_e): thiamine [extracellular region] <=> thiamine [model boundary]
- (EX_cpd00082_e): D-fructose [extracellular region] <=> D-fructose [model boundary]
- (EX_cpd00794_e): alpha,alpha-trehalose [extracellular region] <=> alpha,alpha-trehalose [model boundary]
- (EX_cpd00492_e): N-acetyl-D-mannosamine [extracellular region] <=> N-acetyl-D-mannosamine [model boundary]
- (EX_cpd00108_e): D-galactose [extracellular region] <=> D-galactose [model boundary]
- (EX_cpd00226_e): hypoxanthine [extracellular region] <=> hypoxanthine [model boundary]
- (EX_cpd00276_e): beta-D-glucosamine [extracellular region] <=> beta-D-glucosamine [model boundary]
- (EX_cpd00122_e): N-acetyl-D-glucosamine [extracellular region] <=> N-acetyl-D-glucosamine [model boundary]
- (EX_cpd00092_e): Uracil [extracellular region] <=> Uracil [model boundary]
- (EX_cpd00179_e): D-maltose [extracellular region] <=> D-maltose [model boundary]
- (EX_cpd00027_e): D-glucose [extracellular region] <=> D-glucose [model boundary]
- (EX_cpd00063_e): Ca(2+) [extracellular region] <=> Ca(2+) [model boundary]. EC 3.6.3.8
- (EX_cpd00137_e): citrate [extracellular region] <=> citrate [model boundary]
- (EX_cpd00099_e): chloride [extracellular region] <=> chloride [model boundary]
- (EX_cpd00011_e): CO2 [extracellular region] <=> CO2 [model boundary]
- (EX_cpd00149_e): Co(2+) [extracellular region] <=> Co(2+) [model boundary]
- (EX_cpd00058_e): Cu(2+) [extracellular region] <=> Cu(2+) [model boundary]
- (EX_cpd00001_e): H2O [extracellular region] <=> H2O [model boundary]
- (EX_cpd03847_e): tetradecanoate [extracellular region] <=> tetradecanoate [model boundary]
- (EX_cpd00214_e): hexadecanoate [extracellular region] <=> hexadecanoate [model boundary]
- (EX_cpd01080_e): octadecanoate [extracellular region] <=> octadecanoate [model boundary]
- (EX_cpd10515_e): Fe(2+) [extracellular region] <=> Fe(2+) [model boundary]
- (EX_cpd10516_e): Fe(3+) [extracellular region] <=> Fe(3+) [model boundary]
